Organism: Lolium perenne
Source: MapMan bin assignment (PLAZA 5.0)

Genes assigned to this bin (3):
- V3.Lp_chr6_0G19562
- V3.Lp_chr3_0G19382
- V3.Lp_chr6_0G11968

MapMan bin: Cell cycle organisation > cytokinesis > preprophase microtubule organization > microtubule orientation regulator (CLASP)
Identifier: 13.4.1.4
Parent bin: Cell cycle organisation > cytokinesis > preprophase microtubule organization
